Fatty acid beta-oxidation in Stenotrophomonas daejeonensis

Class: Lipid metabolism. Proteins placed by automatic annotation (unreviewed entries).

Member: long-chain-acyl-CoA dehydrogenase (EC 1.3.8.8); medium-chain acyl-CoA dehydrogenase (EC 1.3.8.7). Genes: fadE (ABB34_05705, A0A0R0E9H6)
  a long-chain 2,3-saturated fatty acyl-CoA + oxidized [electron-transfer flavoprotein] + H(+) = a long-chain (2E)-enoyl-CoA + reduced [electron-transfer flavoprotein] [RHEA:17721]
  a medium-chain 2,3-saturated fatty acyl-CoA + oxidized [electron-transfer flavoprotein] + H(+) = a medium-chain (2E)-enoyl-CoA + reduced [electron-transfer flavoprotein] [RHEA:14477]
Member: 3-hydroxyacyl-CoA dehydrogenase (EC 1.1.1.35). Genes: ABB34_07130 (A0A0R0E3W1), ABB34_06680 (A0A0R0E7T0)
  a (3S)-3-hydroxyacyl-CoA + NAD(+) = a 3-oxoacyl-CoA + NADH + H(+) [RHEA:22432]
